Potri.019G031600 targets
Populus trichocarpa, PlantRegMap

Method: promoter scan with the factor's binding motif, no further support

Genes with the motif in their promoter (373):
Potri.006G203700, Potri.002G119400, Potri.001G442800, Potri.002G220100, Potri.013G003900, Potri.001G464800, Potri.006G231400, Potri.004G112500, Potri.001G130200, Potri.017G050000, Potri.011G163300, Potri.001G229900, Potri.014G146800, Potri.012G013500, Potri.016G115300, Potri.005G027800, Potri.006G135100, Potri.004G103300, Potri.004G084400, Potri.001G029700, Potri.002G150000, Potri.008G092500, Potri.004G092600, Potri.001G323200, Potri.006G041400,
Potri.004G152000, Potri.009G005200, Potri.017G111900, Potri.017G035600, Potri.002G017000, Potri.004G222300, Potri.005G250700, Potri.001G231300, Potri.009G138200, Potri.015G069000, Potri.005G197500, Potri.014G138100, Potri.001G099500, Potri.001G282900, Potri.019G099800, Potri.016G027100, Potri.017G133200, Potri.018G127500, Potri.001G001600, Potri.T075300, Potri.003G167200, Potri.008G049200, Potri.006G049600, Potri.014G132300, Potri.T152100,
Potri.010G190900, Potri.013G151300, Potri.018G083600, Potri.004G090000, Potri.015G058200, Potri.014G032400, Potri.014G060500, Potri.008G029600, Potri.003G109200, Potri.013G127600, Potri.007G027200, Potri.001G232300, Potri.011G076900, Potri.011G121800, Potri.015G060000, Potri.003G021000, Potri.006G090800, Potri.001G329200, Potri.003G050700, Potri.007G012200, Potri.016G016500, Potri.005G238300, Potri.011G089000, Potri.002G250700, Potri.002G147100,
Potri.018G075200, Potri.003G169100, Potri.011G064400, Potri.014G045300, Potri.018G142800, Potri.012G096000, Potri.017G152400, Potri.010G190100, Potri.015G113900, Potri.001G027200, Potri.008G209700, Potri.019G070700, Potri.008G209600, Potri.009G154900, Potri.019G032600, Potri.014G032500, Potri.014G113400, Potri.018G043300, Potri.001G010700, Potri.003G089100, Potri.018G086400, Potri.014G121200, Potri.006G095900, Potri.001G231700, Potri.009G070300,
Potri.017G057900, Potri.004G083400, Potri.008G137700, Potri.017G036900, Potri.001G158700, Potri.001G283700, Potri.016G017100, Potri.004G034400, Potri.004G149500, Potri.002G175100, Potri.010G060500, Potri.016G045400, Potri.019G103200, Potri.006G207800, Potri.003G130700, Potri.013G056400, Potri.005G257400, Potri.005G167000, Potri.004G136800, Potri.008G098100, Potri.001G058400, Potri.002G162900, Potri.015G087500, Potri.005G067300, Potri.005G244500,
Potri.T102600, Potri.004G106800, Potri.004G163700, Potri.015G037300, Potri.010G126900, Potri.008G025100, Potri.003G159400, Potri.006G264300, Potri.004G141000, Potri.005G107900, Potri.010G250100, Potri.011G016600, Potri.014G035100, Potri.012G081100, Potri.010G153000, Potri.009G129900, Potri.012G105200, Potri.019G122900, Potri.005G147100, Potri.002G208100, Potri.001G335800, Potri.001G208000, Potri.009G055800, Potri.019G003500, Potri.005G203000,
Potri.005G170200, Potri.008G082600, Potri.011G049500, Potri.010G081500, Potri.002G040600, Potri.004G049900, Potri.002G146600, Potri.006G251900, Potri.013G021900, Potri.013G065100, Potri.001G383100, Potri.015G021400, Potri.001G466800, Potri.011G079100, Potri.016G012800, Potri.006G253900, Potri.001G071700, Potri.001G373700, Potri.007G012300, Potri.016G036800, Potri.001G205300, Potri.017G093100, Potri.003G062100, Potri.005G187100, Potri.019G075100,
Potri.014G067900, Potri.018G106700, Potri.001G156700, Potri.016G103500, Potri.010G059900, Potri.016G102300, Potri.010G169400, Potri.015G116000, Potri.009G119600, Potri.008G064800, Potri.001G303600, Potri.016G139200, Potri.003G223100, Potri.007G013400, Potri.001G058800, Potri.009G137400, Potri.005G205900, Potri.004G045500, Potri.009G123600, Potri.001G136100, Potri.008G215400, Potri.008G131300, Potri.018G142300, Potri.017G014700, Potri.011G135200,
Potri.007G098100, Potri.001G156000, Potri.006G231300, Potri.015G060900, Potri.015G021300, Potri.002G018200, Potri.012G085700, Potri.015G021700, Potri.017G091600, Potri.005G021500, Potri.004G054500, Potri.015G076400, Potri.002G038400, Potri.001G302900, Potri.009G021400, Potri.014G135900, Potri.018G028800, Potri.002G098600, Potri.010G174900, Potri.002G197200, Potri.003G182500, Potri.001G368000, Potri.010G119000, Potri.003G059600, Potri.003G169400,
Potri.017G056100, Potri.007G114500, Potri.011G117100, Potri.004G054800, Potri.005G189900, Potri.006G224600, Potri.005G169700, Potri.017G114300, Potri.007G113400, Potri.015G021100, Potri.019G005300, Potri.004G100100, Potri.005G070200, Potri.008G086000, Potri.001G082700, Potri.005G258400, Potri.013G124900, Potri.001G181800, Potri.010G094500, Potri.004G151500, Potri.005G015800, Potri.003G054600, Potri.011G070300, Potri.008G152200, Potri.011G153800,
Potri.014G113100, Potri.001G465100, Potri.019G064200, Potri.001G314300, Potri.001G411800, Potri.001G372400, Potri.013G096800, Potri.012G074500, Potri.001G284800, Potri.002G166400, Potri.008G141000, Potri.015G002900, Potri.004G196700, Potri.010G128100, Potri.001G059400, Potri.001G044600, Potri.T055600, Potri.019G100300, Potri.005G094400, Potri.010G122300, Potri.005G058300, Potri.016G004400, Potri.013G083500, Potri.011G162800, Potri.008G043100,
Potri.002G078700, Potri.015G052500, Potri.012G067100, Potri.002G039500, Potri.002G160100, Potri.007G073900, Potri.019G011400, Potri.001G211400, Potri.010G060200, Potri.008G170000, Potri.017G091800, Potri.013G021800, Potri.001G129900, Potri.006G041300, Potri.001G071300, Potri.007G074400, Potri.005G125900, Potri.005G059800, Potri.005G151800, Potri.007G008400, Potri.013G019700, Potri.006G200900, Potri.004G021500, Potri.017G013100, Potri.002G187400,
Potri.008G096600, Potri.015G047700, Potri.005G245000, Potri.002G112300, Potri.005G152100, Potri.001G324500, Potri.004G234500, Potri.008G174100, Potri.017G138800, Potri.010G103100, Potri.009G137700, Potri.016G100300, Potri.015G046300, Potri.016G114100, Potri.002G185500, Potri.012G087600, Potri.014G016400, Potri.001G307500, Potri.015G092400, Potri.005G019300, Potri.017G058400, Potri.005G126100, Potri.006G166200, Potri.004G062300, Potri.001G386600,
Potri.006G216700, Potri.012G079200, Potri.002G215200, Potri.001G372700, Potri.010G250000, Potri.008G199000, Potri.T135900, Potri.004G195200, Potri.010G121900, Potri.005G135400, Potri.012G097300, Potri.010G059700, Potri.009G101800, Potri.010G079100, Potri.001G431500, Potri.T181600, Potri.013G095900, Potri.011G059500, Potri.009G126600, Potri.010G172900, Potri.T148400, Potri.009G169800, Potri.010G093400, Potri.013G062000, Potri.015G003800,
Potri.005G102600, Potri.011G044400, Potri.002G028300, Potri.018G133600, Potri.005G171100, Potri.007G087200, Potri.017G150700, Potri.004G176400, Potri.019G064600, Potri.018G088000, Potri.011G070200, Potri.010G236400, Potri.001G434200, Potri.016G055800, Potri.005G188200, Potri.003G192500, Potri.001G272400, Potri.010G134200, Potri.016G069100, Potri.007G097900, Potri.012G016100, Potri.013G023700, Potri.004G194000
